DIBOA-glucoside biosynthesis

Organism: Zea mays CML69
Source: MaizeGDB_E2P2_CML69 E2P2 pathway table (computationally predicted pathway/genome database)

Identifier: PWY-6949
Synonyms: DIBOA biosynthesis; DIBOA-Glc biosynthesis
Pathway class: Phytoalexin Biosynthesis
Linked pathways: DIMBOA-glucoside biosynthesis
Expected taxonomic range: Magnoliopsida
Expected taxonomic range: Magnoliopsida
References: PMID 11556781, 10385992, 12620350, 9235894, 18192444, 19577780, 10804466, 12239364

Summary (from the reference record of this pathway):
General Background Benzoxazinoids were identified in the early 1960s as secondary metabolites of the grasses (including the major agricultural crops maize (Zea mays), wheat (Triticum aestivum), and rye (Secale cereale)) that function as natural pesticides and exhibit allelopathic properties [PMID 10804466]. Benzoxazinoids are synthesized in two subfamilies of the Poaceae and sporadically in single species of the dicots [PMID 19577780]. They play an important role in defense against pests such as insects, pathogenic fungi and bacteria. The most common benzoxazinoids are DIBOA and DIMBOA. Since the aglycone benzoxazinoids are autotoxic, they are stored in glucosylated forms that have reduced chemical reactivity [PMID 10804466]. The glucosides are stored in the vacuoles [PMID 12239364]. This allows the plants to store the toxic compounds in anticipation of pathogen attacks, prompting the suggestion to name these compounds "phytoanticipins". About This Pathway The synthesis of benzoxazinoids starts with the cleavage of indole-3-glycerol phosphate (an intermediate in tryptophan biosynthesis) to form indole. Indole is a volatile compound and can be used, in conjunction with several terpenoids, to form cocktails of volatile products that are used in parasitic defense [PMID 11556781]. However, indole can be directed to the pathway described here, where is it converted into benzoxazinoids by a series of cytochrome P450-dependent monooxygenases. In successive reactions catalyzed by Bx2, Bx3, Bx4 and Bx5 four oxygen atoms are introduced into the indole moiety, producing DIBOA, whichis glucosylated by the enzymes Bx8 and Bx9, forming DIBOA-β-D-glucoside. DIBOA is the main benzoxazinoid in barley. Some plants, like maize, continue by modifying DIBOA-β-D-glucoside into DIMBOA-β-D-glucoside. This is described in pathway DIMBOA-glucoside biosynthesis.

Reactions in order:
1. (1S,2R)-1-C-(indol-3-yl)glycerol 3-phosphate => indole + D-glyceraldehyde 3-phosphate (EC 4.1.2.8; RXN0-2381)
   enzyme: indole-3-glycerol-phosphate lyase, encoded by Zm00020ab061380, Zm00020ab061390, Zm00020ab061430, Zm00020ab061440, Zm00020ab167130, Zm00020ab305610
2. indole + dioxygen + a reduced [NADPH-hemoprotein reductase] => indolin-2-one + an oxidized [NADPH-hemoprotein reductase] + H2O (EC 1.14.14.153; RXN-6681)
   no enzyme is linked to this step in the database
3. indolin-2-one + dioxygen + a reduced [NADPH-hemoprotein reductase] => 3-hydroxyindolin-2-one + an oxidized [NADPH-hemoprotein reductase] + H2O (EC 1.14.14.157; RXN-6682)
   no enzyme is linked to this step in the database
4. 3-hydroxyindolin-2-one + dioxygen + a reduced [NADPH-hemoprotein reductase] => HBOA + an oxidized [NADPH-hemoprotein reductase] + H2O (EC 1.14.14.109; RXN-6683)
   no enzyme is linked to this step in the database
5. HBOA + dioxygen + a reduced [NADPH-hemoprotein reductase] => DIBOA + an oxidized [NADPH-hemoprotein reductase] + H2O + H+ (EC 1.14.14.110; RXN-6684)
   no enzyme is linked to this step in the database
6. UDP-α-D-glucose + DIBOA => DIBOA-β-D-glucoside + UDP (EC 2.4.1.202; RXN-7021)
   enzyme: 2,4-dihydroxy-7-methoxy-2H-1,4-benzoxazin-3(4H)-one 2-D-glucosyltransferase, encoded by Zm00020ab033410, Zm00020ab063670, Zm00020ab091500, Zm00020ab095680, Zm00020ab097740, Zm00020ab167120, Zm00020ab217580, Zm00020ab299950, Zm00020ab308010, Zm00020ab308020, Zm00020ab308030, Zm00020ab308050, Zm00020ab308070, Zm00020ab308120

Genes (20): Zm00020ab061380, Zm00020ab061390, Zm00020ab061430, Zm00020ab061440, Zm00020ab167130, Zm00020ab305610, Zm00020ab033410, Zm00020ab063670, Zm00020ab091500, Zm00020ab095680, Zm00020ab097740, Zm00020ab167120, Zm00020ab217580, Zm00020ab299950, Zm00020ab308010, Zm00020ab308020, Zm00020ab308030, Zm00020ab308050, Zm00020ab308070, Zm00020ab308120
